Organism: Davidia involucrata
Source: MapMan bin assignment (PLAZA 5.0)

Genes assigned to this bin (1):
- Dinv19279

MapMan bin: Secondary metabolism > terpenoids > carotenoid biosynthesis > xanthophylls > violaxanthin de-epoxidase (VDE)
Identifier: 9.1.6.2.2
Parent bin: Secondary metabolism > terpenoids > carotenoid biosynthesis > xanthophylls
